EMBL GEMs Bacillus acidiproducens DSM 23148: Carbohydrates and related molecules
Organism: Bacillus acidiproducens DSM 23148
13 reactions and 10 genes.
The model file names no subsystems; reactions are grouped by the subsystem or pathway that their identifiers have in BiGG, VMH, KEGG or MetaCyc, so a group may be only a fragment of its pathway.

- H2O + Nicotinamide adenine dinucleotide + Propanal → 2 H+ + Nicotinamide adenine dinucleotide - reduced + Propionate (n-C3:0) in the cytosol. Aldehyde dehydrogenase  propanal  NAD, encoded by WP_018662214.1.
- H2O + Nicotinamide adenine dinucleotide + Aminoacetaldehyde → Glycine + H+ + Nicotinamide adenine dinucleotide - reduced in the cytosol. Aldehyde dehydrogenase  aminoacetaldehyde  NAD, encoded by WP_018662214.1.
- H2O + Nicotinamide adenine dinucleotide + Hexanal → 2 H+ + Hexanoate (n-C6:0) + Nicotinamide adenine dinucleotide - reduced in the cytosol. Aldehyde dehydrogenase  hexanal  NAD (EC 1.2.1.3, 1.2.1.36, 1.2.1.48), encoded by WP_018662214.1.
- L-Arabinose + H+ + Nicotinamide adenine dinucleotide phosphate - reduced ⇌ Nicotinamide adenine dinucleotide phosphate + L Arabinitol in the cytosol. Arabinose reductase (EC 1.1.1.2, 1.1.1.21), encoded by WP_018661879.1.
- H2O + Formamide → Formate + Ammonium in the cytosol. FORAMD (EC 3.5.1.49), no gene assigned.
- 2 Glyoxylate + H+ → CO2 + 2 Hydroxy 3 oxopropanoate in the cytosol. Glyoxalate carboligase (EC 4.1.1.47), no gene assigned.
- (R)-Glycerate + Nicotinamide adenine dinucleotide ⇌ H+ + Nicotinamide adenine dinucleotide - reduced + 2 Hydroxy 3 oxopropanoate in the cytosol. 2 hydroxy 3 oxopropionate reductase  NAD (EC 1.1.1, 1.1.1.60), encoded by WP_018663012.1.
- ATP + D Gluconate → 6-Phospho-D-gluconate + ADP + H+ in the cytosol. Gluconokinase (EC 2.7.1.12), encoded by WP_018663265.1.
- ATP + 2-Inosose → ADP + Dihydroxyacetone phosphate + 2 H+ + Malonate semialdehyde in the cytosol. Inositol catabolic reactions  lumped, no gene assigned.
- 2-Methylcitrate ⇌ Methylisocitrate in the cytosol. Methyl cis aconitase, encoded by WP_018663103.1.
- 2 H2O + Dextrin → 2 D-Glucose in the cytosol. Maltodextrin glucosidase  dextrin, encoded by WP_018664779.1.
- Beta D glucose 6 phosphate ⇌ Beta D Glucose 1 phosphate in the cytosol. B phosphoglucomutase (EC 5.4.2.6), encoded by WP_018664770.1.
- Flavin adenine dinucleotide reduced [cytosol] + 2 H+ [extracellular space] + Menaquinone 7 [cytosol] → Flavin adenine dinucleotide oxidized [cytosol] + 2 H+ [cytosol] + Menaquinol 7 [cytosol]. Succinate dehydrogenase, encoded by WP_018664926.1 and WP_018664927.1 and WP_018664928.1.